Pathway: RNA degradation - Cariama cristata (Red-legged seriema)
KEGG pathway ccri03018
Organism: Cariama cristata (Red-legged seriema) (Eukaryotes > Animals > Birds > Cariamiformes)
Derived from the reference map by orthology, which does not show that the pathway is active here.
Class: Genetic Information Processing > Folding, sorting and degradation

The correct processing, quality control and turnover of cellular RNA molecules are critical to many aspects in the expression of genetic information. In eukaryotes, two major pathways of mRNA decay exist and both pathways are initiated by poly(A) shortening of the mRNA. In the 5' to 3' pathway, this is followed by decapping which then permits the 5' to 3' exonucleolytic degradation of transcripts. In the 3' to 5' pathway, the exosome, a large multisubunit complex, plays a key role. The exosome exists in archaeal cells, too. In bacteria, endoribonuclease E, a key enzyme involved in RNA decay and processing, organizes a protein complex called degradosome. RNase E or R interacts with the phosphate-dependent exoribonuclease polynucleotide phosphorylase, DEAD-box helicases, and additional factors in the RNA-degrading complex.

Interactions and regulation (reference wiring, genes placed by orthology):
* PAN2 binds PAN3.
* PABPC1/PABPC1L/PABPC4 binds BTG1 group (BTG1, TOB1, BTG4, BTG2).
* PABPC1/PABPC1L/PABPC4 activates PAN3 by binding.
* PABPC1/PABPC1L/PABPC4 activates CNOT8/CNOT7.

Genes:
* PFKP (104154502): ATP-dependent 6-phosphofructokinase, platelet type [K00850; EC 2.7.1.11]
* DIS3L (104154603): DIS3-like exonuclease 1 [K18681; EC 3.1.13.-]
* PNLDC1 (104154826): poly(A)-specific ribonuclease PARN-like domain-containing protein 1 [K01148; EC 3.1.13.4]
* XRN1 (104155039): 5'-3' exoribonuclease 1 [K12618; EC 3.1.13.-]
* EXOSC10 (104155068): exosome component 10 [K12591; EC 3.1.13.-]
* CNOT2 (104155330): CCR4-NOT transcription complex subunit 2 [K12605]
* C1D (104155346): nuclear nucleic acid-binding protein C1D [K12592]
* HSPD1 (104155406): 60 kDa heat shock protein, mitochondrial [K04077; EC 5.6.1.7]
* EXOSC3 (104155781): exosome complex component RRP40 [K03681]
* MPHOSPH6 (104156153): M-phase phosphoprotein 6 [K12593]
* SKIC3 (104157281): tetratricopeptide repeat protein 37 [K12600]
* MTREX (104157574): superkiller viralicidic activity 2-like 2 [K12598; EC 5.6.2.6]
* CNOT8 (104157719): CCR4-NOT transcription complex subunit 8 isoform X1 [K12581]
* DDX6 (104157888): probable ATP-dependent RNA helicase DDX6 [K12614; EC 5.6.2.7]
* DIS3 (104158662): exosome complex exonuclease RRP44 [K12585; EC 3.1.13.-]
* BTG1 (104158777): protein BTG1 [K14443]
* EXOSC2 (104158860): exosome complex component RRP4 [K03679]
* PABPC1 (104159143): polyadenylate-binding protein 1 [K13126]
* EXOSC7 (104159169): exosome complex component RRP42 [K12589]
* EXOSC1 (104159221): exosome complex component CSL4 [K07573]
* LSM7 (104159613): U6 snRNA-associated Sm-like protein LSm7 [K12626]
* LSM6 (104159702): U6 snRNA-associated Sm-like protein LSm6 [K12625]
* PNPT1 (104160171): polyribonucleotide nucleotidyltransferase 1, mitochondrial [K00962; EC 2.7.7.8]
* PAN3 (104160808): PAB-dependent poly(A)-specific ribonuclease subunit PAN3 isoform X1 [K12572]
* PAN2 (104160904): LOW QUALITY PROTEIN: PAB-dependent poly(A)-specific ribonuclease subunit PAN2 [K12571; EC 3.1.13.4]
* LSM3 (104161065): U6 snRNA-associated Sm-like protein LSm3 [K12622]
* 104161708: m7GpppN-mRNA hydrolase-like [K12613; EC 3.6.1.62]
* EXOSC9 (104162163): exosome complex component RRP45 [K03678]
* DHX36 (104162230): ATP-dependent RNA helicase DHX36 [K14442; EC 5.6.2.6]
* PABPC1L (104162473): LOW QUALITY PROTEIN: polyadenylate-binding protein 1-like [K13126]
* EDC3 (104162651): enhancer of mRNA-decapping protein 3 [K12615]
* HSPA9 (104162765): stress-70 protein, mitochondrial [K04043]
* PARN (104163154): poly(A)-specific ribonuclease PARN [K01148; EC 3.1.13.4]
* TENT4A (104163358): non-canonical poly(A) RNA polymerase PAPD7 isoform X1 [K03514; EC 2.7.7.19]
* TOB1 (104163512): protein Tob1 [K14443]
* PABPC4 (104164408): polyadenylate-binding protein 4 [K13126]
* LSM5 (104164790): U6 snRNA-associated Sm-like protein LSm5 [K12624]
* CNOT6L (104164794): CCR4-NOT transcription complex subunit 6-like isoform X1 [K12603; EC 3.1.13.4]
* 104164864: alpha-enolase isoform X1 [K01689; EC 4.2.1.11]
* EXOSC8 (104164876): exosome complex component RRP43 [K12586]
* SKIC8 (104165014): WD repeat-containing protein 61 [K12602]
* CNOT10 (104165164): CCR4-NOT transcription complex subunit 10 [K12607]
* XRN2 (104165528): 5'-3' exoribonuclease 2 [K12619; EC 3.1.13.-]
* ENO2 (104165596): gamma-enolase isoform X1 [K01689; EC 4.2.1.11]
* LSM4 (104166055): U6 snRNA-associated Sm-like protein LSm4 [K12623]
* CNOT9 (104166392): cell differentiation protein RCD1 homolog [K12606]
* 104166419: U6 snRNA-associated Sm-like protein LSm6 [K12625]
* CNOT6 (104166428): CCR4-NOT transcription complex subunit 6 [K12603; EC 3.1.13.4]
* DCP1B (104166600): LOW QUALITY PROTEIN: mRNA-decapping enzyme 1B [K12611; EC 3.-.-.-]
* BTG4 (104166843): protein BTG4 [K14443]
* CNOT7 (104167108): CCR4-NOT transcription complex subunit 7 [K12581]
* DCPS (104167233): m7GpppX diphosphatase [K12584; EC 3.6.1.59]
* LSM8 (104167724): LSM8 homolog, U6 small nuclear RNA associated [K12627]
* TENT4B (104167731): non-canonical poly(A) RNA polymerase PAPD5 [K03514; EC 2.7.7.19]
* CNOT4 (104167763): CCR4-NOT transcription complex subunit 4 isoform X1 [K10643; EC 2.3.2.27]
* PATL1 (104168048): LOW QUALITY PROTEIN: protein PAT1 homolog 1 [K12617]
* LSM1 (104168853): U6 snRNA-associated Sm-like protein LSm1 [K12620]
* CNOT1 (104169099): LOW QUALITY PROTEIN: CCR4-NOT transcription complex subunit 1 [K12604]
* BTG2 (104169396): protein BTG2 [K14443]
* DCP1A (104169543): mRNA-decapping enzyme 1A [K12610; EC 3.-.-.-]

Related pathways:
* mRNA surveillance pathway
